# Citrate cycle (TCA cycle) - Methanoculleus marisnigri
KEGG pathway mem00020
Organism: Methanoculleus marisnigri (Prokaryotes > Archaea > Methanobacteriota > Methanoculleus)
Projected from a reference pathway through KEGG orthologs, so not all of it need apply to this organism.
Class: Metabolism > Carbohydrate metabolism

The citrate cycle (TCA cycle, Krebs cycle) is an important aerobic pathway for the final steps of the oxidation of carbohydrates and fatty acids. The cycle starts with acetyl-CoA, the activated form of acetate, derived from glycolysis and pyruvate oxidation for carbohydrates and from beta oxidation of fatty acids. The two-carbon acetyl group in acetyl-CoA is transferred to the four-carbon compound of oxaloacetate to form the six-carbon compound of citrate. In a series of reactions two carbons in citrate are oxidized to CO2 and the reaction pathway supplies NADH for use in the oxidative phosphorylation and other metabolic processes. The pathway also supplies important precursor metabolites including 2-oxoglutarate. At the end of the cycle the remaining four-carbon part is transformed back to oxaloacetate. According to the genome sequence data, many organisms seem to lack genes for the full cycle, but contain genes for specific segments.

Citrate cycle, second carbon oxidation, 2-oxoglutarate => oxaloacetate (module M00011, partly present)
Step 1: 2-Oxoglutarate + Enzyme N6-(lipoyl)lysine => [Dihydrolipoyllysine-residue succinyltransferase] S-succinyldihydrolipoyllysine. Reaction R00621 then R03316 or R01700. No gene is listed for this step.
Step 2: [Dihydrolipoyllysine-residue succinyltransferase] S-succinyldihydrolipoyllysine <=> Succinyl-CoA + Enzyme N6-(dihydrolipoyl)lysine. Reaction R02570. No gene is listed for this step.
Step 3: Enzyme N6-(dihydrolipoyl)lysine <=> Enzyme N6-(lipoyl)lysine. Enzyme N6-(dihydrolipoyl)lysine + NAD+ <=> Enzyme N6-(lipoyl)lysine + NADH + H+ (R07618, EC 1.8.1.4). Catalysed by dihydrolipoyl dehydrogenase: Memar_0490.
* Alternative to steps 1-2: 2-Oxoglutarate <=> Succinyl-CoA. 2 Reduced ferredoxin + Succinyl-CoA + CO2 + 2 H+ <=> 2 Oxidized ferredoxin + 2-Oxoglutarate + CoA (R01197, EC 1.2.7.11, 1.2.7.3). Catalysed by 2-oxoglutarate/2-oxoacid ferredoxin oxidoreductase subunit alpha: Memar_2031, Memar_0844; 2-oxoglutarate/2-oxoacid ferredoxin oxidoreductase subunit beta: Memar_0843, Memar_2032; 2-oxoglutarate ferredoxin oxidoreductase subunit delta: Memar_0845; 2-oxoglutarate ferredoxin oxidoreductase subunit gamma: Memar_0842.
Step 4: Succinyl-CoA <=> Succinate. ATP + Succinate + CoA <=> ADP + Orthophosphate + Succinyl-CoA (R00405, EC 6.2.1.5). Catalysed by succinyl-CoA synthetase alpha subunit: Memar_0840; succinyl-CoA synthetase beta subunit: Memar_0841.
Step 5: Succinate <=> Fumarate. Reaction R02164. No gene is listed for this step.
Step 6: Fumarate <=> (S)-Malate. (S)-Malate <=> Fumarate + H2O (R01082, EC 4.2.1.2). Catalysed by fumarate hydratase subunit alpha: Memar_0847; fumarate hydratase subunit beta: Memar_0846.
Step 7: (S)-Malate <=> Oxaloacetate. (S)-Malate + NAD+ <=> Oxaloacetate + NADH + H+ (R00342, EC 1.1.1.37). Catalysed by malate dehydrogenase: Memar_2444, Memar_0797.

Further reactions
* Pyruvate <=> Acetyl-CoA. 2 Reduced ferredoxin + Acetyl-CoA + CO2 + 2 H+ <=> 2 Oxidized ferredoxin + Pyruvate + CoA (R01196, EC 1.2.7.1, 1.2.7.11). Catalysed by pyruvate ferredoxin oxidoreductase alpha subunit: Memar_0709, Memar_2319; pyruvate ferredoxin oxidoreductase beta subunit: Memar_0710, Memar_2318; pyruvate ferredoxin oxidoreductase delta subunit: Memar_2321, Memar_0708; pyruvate ferredoxin oxidoreductase gamma subunit: Memar_0707, Memar_2320; 2-oxoglutarate/2-oxoacid ferredoxin oxidoreductase subunit alpha: Memar_2031, Memar_0844; 2-oxoglutarate/2-oxoacid ferredoxin oxidoreductase subunit beta: Memar_0843, Memar_2032.
* Pyruvate => Oxaloacetate. ATP + Pyruvate + HCO3- <=> ADP + Orthophosphate + Oxaloacetate (R00344, EC 6.4.1.1). Catalysed by pyruvate carboxylase subunit A: Memar_1642; pyruvate carboxylase subunit B: Memar_1643.

Compounds on the reference map, across all species
Pyruvate; Acetyl-CoA; 2-Oxoglutarate; Oxaloacetate; Succinate; Thiamin diphosphate; Phosphoenolpyruvate; Succinyl-CoA; Fumarate; (S)-Malate; Citrate; Isocitrate; cis-Aconitate; 2-(alpha-Hydroxyethyl)thiamine diphosphate; Oxalosuccinate; 3-Carboxy-1-hydroxypropyl-ThPP; Enzyme N6-(lipoyl)lysine; Enzyme N6-(dihydrolipoyl)lysine; [Dihydrolipoyllysine-residue succinyltransferase] S-succinyldihydrolipoyllysine; [Dihydrolipoyllysine-residue acetyltransferase] S-acetyldihydrolipoyllysine

Modules complete in this genome
* Pyruvate oxidation, pyruvate => acetyl-CoA (M00307)

Related pathways
* Glycolysis / Gluconeogenesis; Fatty acid biosynthesis; Fatty acid degradation; Oxidative phosphorylation; Arginine biosynthesis; Alanine, aspartate and glutamate metabolism; Valine, leucine and isoleucine degradation; Tyrosine metabolism; D-Amino acid metabolism; Glyoxylate and dicarboxylate metabolism
